A KEGG organism pathway
Organism: Bufo gargarizans (Asiatic toad) (Eukaryotes > Animals > Amphibians > Anura)
Genes are placed on KEGG's reference pathway by orthology. The organism may not use every step.

Reaction sequence 1:
1. Acetyl-[acyl-carrier protein] + Malonyl-[acyl-carrier protein] => Acetoacetyl-[acp]. Acetyl-[acyl-carrier protein] + Malonyl-[acyl-carrier protein] <=> Acetoacetyl-[acp] + CO2 + Acyl-carrier protein (R04355, EC 2.3.1.179, 2.3.1.85). Catalysed by fatty acid synthase, animal type: FASN (122940673); 3-oxoacyl-[acyl-carrier-protein] synthase II: OXSM (122938753).
2. Acetoacetyl-[acp] <=> (3R)-3-Hydroxybutanoyl-[acyl-carrier protein]. (3R)-3-Hydroxybutanoyl-[acyl-carrier protein] + NADP+ <=> Acetoacetyl-[acp] + NADPH + H+ (R04533, EC 2.3.1.85, 1.1.1.-). Catalysed by fatty acid synthase, animal type: FASN; carbonyl reductase 4 / 3-oxoacyl-[acyl-carrier protein] reductase beta subunit: CBR4 (122931953).
3. (3R)-3-Hydroxybutanoyl-[acyl-carrier protein] <=> But-2-enoyl-[acyl-carrier protein]. (3R)-3-Hydroxybutanoyl-[acyl-carrier protein] <=> But-2-enoyl-[acyl-carrier protein] + H2O (R04428, EC 2.3.1.85, 4.2.1.-). Catalysed by fatty acid synthase, animal type: FASN; 3-hydroxyacyl-thioester dehydratase, animal type: HTD2 (122943675).
4. But-2-enoyl-[acyl-carrier protein] <=> Butyryl-[acp]. Butyryl-[acp] + NADP+ <=> But-2-enoyl-[acyl-carrier protein] + NADPH + H+ (R04430, EC 2.3.1.85, 1.3.1.-). Catalysed by fatty acid synthase, animal type: FASN; mitochondrial enoyl-[acyl-carrier protein] reductase / trans-2-enoyl-CoA reductase: MECR (122933094), 122934432.
5. Butyryl-[acp] + Malonyl-[acyl-carrier protein] => 3-Oxohexanoyl-[acp]. Butyryl-[acp] + Malonyl-[acyl-carrier protein] <=> 3-Oxohexanoyl-[acp] + CO2 + Acyl-carrier protein (R04952, EC 2.3.1.179, 2.3.1.85). Catalysed by fatty acid synthase, animal type: FASN; 3-oxoacyl-[acyl-carrier-protein] synthase II: OXSM.
6. 3-Oxohexanoyl-[acp] <=> (3R)-3-Hydroxyhexanoyl-[acyl-carrier protein]. (3R)-3-Hydroxyhexanoyl-[acyl-carrier protein] + NADP+ <=> 3-Oxohexanoyl-[acp] + NADPH + H+ (R04953, EC 2.3.1.85, 1.1.1.-). Catalysed by fatty acid synthase, animal type: FASN; carbonyl reductase 4 / 3-oxoacyl-[acyl-carrier protein] reductase beta subunit: CBR4.
7. (3R)-3-Hydroxyhexanoyl-[acyl-carrier protein] <=> trans-Hex-2-enoyl-[acp]. (3R)-3-Hydroxyhexanoyl-[acyl-carrier protein] <=> trans-Hex-2-enoyl-[acp] + H2O (R04954, EC 2.3.1.85, 4.2.1.-). Catalysed by fatty acid synthase, animal type: FASN; 3-hydroxyacyl-thioester dehydratase, animal type: HTD2.
8. trans-Hex-2-enoyl-[acp] <=> Hexanoyl-[acp]. Hexanoyl-[acp] + NADP+ <=> trans-Hex-2-enoyl-[acp] + NADPH + H+ (R04956, EC 2.3.1.85, 1.3.1.-). Catalysed by fatty acid synthase, animal type: FASN; mitochondrial enoyl-[acyl-carrier protein] reductase / trans-2-enoyl-CoA reductase: MECR, 122934432.
9. Hexanoyl-[acp] + Malonyl-[acyl-carrier protein] => 3-Oxooctanoyl-[acp]. Hexanoyl-[acp] + Malonyl-[acyl-carrier protein] <=> 3-Oxooctanoyl-[acp] + CO2 + Acyl-carrier protein (R04957, EC 2.3.1.179, 2.3.1.85). Catalysed by fatty acid synthase, animal type: FASN; 3-oxoacyl-[acyl-carrier-protein] synthase II: OXSM.
10. 3-Oxooctanoyl-[acp] <=> (3R)-3-Hydroxyoctanoyl-[acyl-carrier protein]. (3R)-3-Hydroxyoctanoyl-[acyl-carrier protein] + NADP+ <=> 3-Oxooctanoyl-[acp] + NADPH + H+ (R04536, EC 2.3.1.85, 1.1.1.-). Catalysed by fatty acid synthase, animal type: FASN; carbonyl reductase 4 / 3-oxoacyl-[acyl-carrier protein] reductase beta subunit: CBR4.
11. (3R)-3-Hydroxyoctanoyl-[acyl-carrier protein] <=> trans-Oct-2-enoyl-[acp]. (3R)-3-Hydroxyoctanoyl-[acyl-carrier protein] <=> trans-Oct-2-enoyl-[acp] + H2O (R04537, EC 2.3.1.85, 4.2.1.-). Catalysed by fatty acid synthase, animal type: FASN; 3-hydroxyacyl-thioester dehydratase, animal type: HTD2.
12. trans-Oct-2-enoyl-[acp] <=> Octanoyl-[acp]. Octanoyl-[acp] + NADP+ <=> trans-Oct-2-enoyl-[acp] + NADPH + H+ (R04959, EC 2.3.1.85, 1.3.1.-). Catalysed by fatty acid synthase, animal type: FASN; mitochondrial enoyl-[acyl-carrier protein] reductase / trans-2-enoyl-CoA reductase: MECR, 122934432.
13. Octanoyl-[acp] + Malonyl-[acyl-carrier protein] => 3-Oxodecanoyl-[acp]. Octanoyl-[acp] + Malonyl-[acyl-carrier protein] <=> 3-Oxodecanoyl-[acp] + CO2 + Acyl-carrier protein (R04960, EC 2.3.1.179, 2.3.1.85). Catalysed by fatty acid synthase, animal type: FASN; 3-oxoacyl-[acyl-carrier-protein] synthase II: OXSM.
14. 3-Oxodecanoyl-[acp] <=> (3R)-3-Hydroxydecanoyl-[acyl-carrier protein]. (3R)-3-Hydroxydecanoyl-[acyl-carrier protein] + NADP+ <=> 3-Oxodecanoyl-[acp] + NADPH (R04534, EC 2.3.1.85, 1.1.1.-). Catalysed by fatty acid synthase, animal type: FASN; carbonyl reductase 4 / 3-oxoacyl-[acyl-carrier protein] reductase beta subunit: CBR4.
15. (3R)-3-Hydroxydecanoyl-[acyl-carrier protein] <=> trans-Dec-2-enoyl-[acp]. (3R)-3-Hydroxydecanoyl-[acyl-carrier protein] <=> trans-Dec-2-enoyl-[acp] + H2O (R04535, EC 2.3.1.85, 4.2.1.-). Catalysed by fatty acid synthase, animal type: FASN; 3-hydroxyacyl-thioester dehydratase, animal type: HTD2.
16. trans-Dec-2-enoyl-[acp] <=> Decanoyl-[acp]. Decanoyl-[acp] + NADP+ <=> trans-Dec-2-enoyl-[acp] + NADPH + H+ (R04962, EC 2.3.1.85, 1.3.1.-). Catalysed by fatty acid synthase, animal type: FASN; mitochondrial enoyl-[acyl-carrier protein] reductase / trans-2-enoyl-CoA reductase: MECR, 122934432.
17. Decanoyl-[acp] + Malonyl-[acyl-carrier protein] => 3-Oxododecanoyl-[acp]. Decanoyl-[acp] + Malonyl-[acyl-carrier protein] <=> 3-Oxododecanoyl-[acp] + CO2 + Acyl-carrier protein (R04963, EC 2.3.1.179, 2.3.1.85). Catalysed by fatty acid synthase, animal type: FASN; 3-oxoacyl-[acyl-carrier-protein] synthase II: OXSM.
18. 3-Oxododecanoyl-[acp] <=> (3R)-3-Hydroxydodecanoyl-[acyl-carrier protein]. (3R)-3-Hydroxydodecanoyl-[acyl-carrier protein] + NADP+ <=> 3-Oxododecanoyl-[acp] + NADPH + H+ (R04964, EC 2.3.1.85, 1.1.1.-). Catalysed by fatty acid synthase, animal type: FASN; carbonyl reductase 4 / 3-oxoacyl-[acyl-carrier protein] reductase beta subunit: CBR4.
19. (3R)-3-Hydroxydodecanoyl-[acyl-carrier protein] <=> trans-Dodec-2-enoyl-[acp]. (3R)-3-Hydroxydodecanoyl-[acyl-carrier protein] <=> trans-Dodec-2-enoyl-[acp] + H2O (R04965, EC 2.3.1.85, 4.2.1.-). Catalysed by fatty acid synthase, animal type: FASN; 3-hydroxyacyl-thioester dehydratase, animal type: HTD2.
20. trans-Dodec-2-enoyl-[acp] <=> Dodecanoyl-[acyl-carrier protein]. Dodecanoyl-[acyl-carrier protein] + NADP+ <=> trans-Dodec-2-enoyl-[acp] + NADPH + H+ (R04725, EC 2.3.1.85, 1.3.1.-). Catalysed by fatty acid synthase, animal type: FASN; mitochondrial enoyl-[acyl-carrier protein] reductase / trans-2-enoyl-CoA reductase: MECR, 122934432.
21. Dodecanoyl-[acyl-carrier protein] + Malonyl-[acyl-carrier protein] => 3-Oxotetradecanoyl-[acp]. Dodecanoyl-[acyl-carrier protein] + Malonyl-[acyl-carrier protein] <=> 3-Oxotetradecanoyl-[acp] + CO2 + Acyl-carrier protein (R04726, EC 2.3.1.179, 2.3.1.85). Catalysed by fatty acid synthase, animal type: FASN; 3-oxoacyl-[acyl-carrier-protein] synthase II: OXSM.
22. 3-Oxotetradecanoyl-[acp] <=> (3R)-3-Hydroxytetradecanoyl-[acyl-carrier protein]. (3R)-3-Hydroxytetradecanoyl-[acyl-carrier protein] + NADP+ <=> 3-Oxotetradecanoyl-[acp] + NADPH + H+ (R04566, EC 2.3.1.85, 1.1.1.-). Catalysed by fatty acid synthase, animal type: FASN; carbonyl reductase 4 / 3-oxoacyl-[acyl-carrier protein] reductase beta subunit: CBR4.
23. (3R)-3-Hydroxytetradecanoyl-[acyl-carrier protein] <=> trans-Tetradec-2-enoyl-[acp]. (3R)-3-Hydroxytetradecanoyl-[acyl-carrier protein] <=> trans-Tetradec-2-enoyl-[acp] + H2O (R04568, EC 2.3.1.85, 4.2.1.-). Catalysed by fatty acid synthase, animal type: FASN; 3-hydroxyacyl-thioester dehydratase, animal type: HTD2.
24. trans-Tetradec-2-enoyl-[acp] <=> Tetradecanoyl-[acp]. Tetradecanoyl-[acp] + NADP+ <=> trans-Tetradec-2-enoyl-[acp] + NADPH + H+ (R04967, EC 2.3.1.85, 1.3.1.-). Catalysed by fatty acid synthase, animal type: FASN; mitochondrial enoyl-[acyl-carrier protein] reductase / trans-2-enoyl-CoA reductase: MECR, 122934432.
25. Tetradecanoyl-[acp] + Malonyl-[acyl-carrier protein] => 3-Oxohexadecanoyl-[acp]. Tetradecanoyl-[acp] + Malonyl-[acyl-carrier protein] <=> 3-Oxohexadecanoyl-[acp] + CO2 + Acyl-carrier protein (R04968, EC 2.3.1.179, 2.3.1.85). Catalysed by fatty acid synthase, animal type: FASN; 3-oxoacyl-[acyl-carrier-protein] synthase II: OXSM.
26. 3-Oxohexadecanoyl-[acp] <=> (3R)-3-Hydroxypalmitoyl-[acyl-carrier protein]. (3R)-3-Hydroxypalmitoyl-[acyl-carrier protein] + NADP+ <=> 3-Oxohexadecanoyl-[acp] + NADPH + H+ (R04543, EC 2.3.1.85, 1.1.1.-). Catalysed by fatty acid synthase, animal type: FASN; carbonyl reductase 4 / 3-oxoacyl-[acyl-carrier protein] reductase beta subunit: CBR4.
27. (3R)-3-Hydroxypalmitoyl-[acyl-carrier protein] <=> trans-Hexadec-2-enoyl-[acp]. (3R)-3-Hydroxypalmitoyl-[acyl-carrier protein] <=> trans-Hexadec-2-enoyl-[acp] + H2O (R04544, EC 2.3.1.85, 4.2.1.-). Catalysed by fatty acid synthase, animal type: FASN; 3-hydroxyacyl-thioester dehydratase, animal type: HTD2.
28. trans-Hexadec-2-enoyl-[acp] <=> Hexadecanoyl-[acp]. Hexadecanoyl-[acp] + NADP+ <=> trans-Hexadec-2-enoyl-[acp] + NADPH + H+ (R04970, EC 2.3.1.85, 1.3.1.-). Catalysed by fatty acid synthase, animal type: FASN; mitochondrial enoyl-[acyl-carrier protein] reductase / trans-2-enoyl-CoA reductase: MECR, 122934432.

Reaction sequence 2:
1. Acetyl-CoA <=> Malonyl-CoA. ATP + Acetyl-CoA + HCO3- <=> ADP + Orthophosphate + Malonyl-CoA (R00742, EC 6.4.1.2). Catalysed by acetyl-CoA carboxylase / biotin carboxylase 2: ACACB (122924353); acetyl-CoA carboxylase / biotin carboxylase 1: ACACA (122933246).
2. Malonyl-CoA => Malonyl-[acyl-carrier protein]. Malonyl-CoA + Acyl-carrier protein <=> CoA + Malonyl-[acyl-carrier protein] (R01626, EC 2.3.1.39, 2.3.1.85). Catalysed by [acyl-carrier-protein] S-malonyltransferase: MCAT (122926464); fatty acid synthase, animal type: FASN.
3. From the substrate of step 1: Acetyl-CoA => Acetyl-[acyl-carrier protein]. Acetyl-CoA + Acyl-carrier protein <=> CoA + Acetyl-[acyl-carrier protein] (R01624, EC 2.3.1.85). Catalysed by fatty acid synthase, animal type: FASN.
4. Acetyl-[acyl-carrier protein] + Malonyl-[acyl-carrier protein] => Acetoacetyl-[acp]. Reaction R04355 (FASN, OXSM), as in step 1 of reaction sequence 1.

Further reactions:
  Hexadecanoic acid => Palmitoyl-CoA. ATP + Hexadecanoic acid + CoA <=> AMP + Palmitoyl-CoA + Diphosphate (R01280, EC 6.2.1.3). Catalysed by long-chain-fatty-acid---CoA ligase: ACSL6 (122928190), ACSL3 (122935666), ACSL1 (122940798), ACSL4 (122946115); long-chain-fatty-acid---CoA ligase: ACSBG1 (122929716), ACSBG2 (122946401).
  Acyl-[acyl-carrier protein] + Malonyl-[acyl-carrier protein] => 3-Oxoacyl-[acyl-carrier protein]. Acyl-[acyl-carrier protein] + Malonyl-[acyl-carrier protein] <=> 3-Oxoacyl-[acyl-carrier protein] + CO2 + Acyl-carrier protein (R02768, EC 2.3.1.179). Catalysed by 3-oxoacyl-[acyl-carrier-protein] synthase II: OXSM.
  3-Oxoacyl-[acyl-carrier protein] <=> (3R)-3-Hydroxyacyl-[acyl-carrier protein]. (3R)-3-Hydroxyacyl-[acyl-carrier protein] + NADP+ <=> 3-Oxoacyl-[acyl-carrier protein] + NADPH + H+ (R02767, EC 1.1.1.-). Catalysed by carbonyl reductase 4 / 3-oxoacyl-[acyl-carrier protein] reductase beta subunit: CBR4.
  (3R)-3-Hydroxyacyl-[acyl-carrier protein] <=> trans-2,3-Dehydroacyl-[acyl-carrier protein]. (3R)-3-Hydroxyacyl-[acyl-carrier protein] <=> trans-2,3-Dehydroacyl-[acyl-carrier protein] + H2O (R10208, EC 4.2.1.-). Catalysed by 3-hydroxyacyl-thioester dehydratase, animal type: HTD2.
  trans-2,3-Dehydroacyl-[acyl-carrier protein] <=> Acyl-[acyl-carrier protein]. Acyl-[acyl-carrier protein] + NADP+ <=> trans-2,3-Dehydroacyl-[acyl-carrier protein] + NADPH + H+ (R01404, EC 1.3.1.-). Catalysed by fatty acid synthase, animal type: FASN; mitochondrial enoyl-[acyl-carrier protein] reductase / trans-2-enoyl-CoA reductase: MECR, 122934432.
  Hexadecanoyl-[acp] + Malonyl-[acyl-carrier protein] => 3-Oxostearoyl-[acp]. Hexadecanoyl-[acp] + Malonyl-[acyl-carrier protein] <=> 3-Oxostearoyl-[acp] + Acyl-carrier protein + CO2 (R07762, EC 2.3.1.179). Catalysed by 3-oxoacyl-[acyl-carrier-protein] synthase II: OXSM.
  Octanoyl-[acp] => Octanoic acid. Octanoyl-[acp] + H2O <=> Acyl-carrier protein + Octanoic acid (R08157, EC 3.1.2.21). Catalysed by medium-chain acyl-[acyl-carrier-protein] hydrolase: OLAH (122939021).
  Decanoyl-[acp] => Decanoic acid. Decanoyl-[acp] + H2O <=> Acyl-carrier protein + Decanoic acid (R08158, EC 3.1.2.21). Catalysed by medium-chain acyl-[acyl-carrier-protein] hydrolase: OLAH.
  Dodecanoyl-[acyl-carrier protein] => Dodecanoic acid. Dodecanoyl-[acyl-carrier protein] + H2O <=> Acyl-carrier protein + Dodecanoic acid (R04014, EC 3.1.2.21). Catalysed by medium-chain acyl-[acyl-carrier-protein] hydrolase: OLAH.
  Tetradecanoyl-[acp] => Tetradecanoic acid. Tetradecanoyl-[acp] + H2O <=> Acyl-carrier protein + Tetradecanoic acid (R08159, EC 3.1.2.14). Catalysed by fatty acid synthase, animal type: FASN.
  Hexadecanoyl-[acp] => Hexadecanoic acid. Hexadecanoyl-[acp] + H2O <=> Acyl-carrier protein + Hexadecanoic acid (R01706, EC 2.3.1.85). Catalysed by fatty acid synthase, animal type: FASN.
  Malonyl-CoA + Acetyl-CoA => Long-chain fatty acid. Acetyl-CoA + n Malonyl-CoA + 2n NADPH + 2n H+ <=> Long-chain fatty acid + n CO2 + 2n NADP+ + (n+1) CoA + n H2O (R05188, EC 2.3.1.85). Catalysed by fatty acid synthase, animal type: FASN.
  Long-chain fatty acid => Long-chain acyl-CoA. ATP + Long-chain fatty acid + CoA <=> AMP + Diphosphate + Long-chain acyl-CoA (R00390, EC 6.2.1.3). Catalysed by long-chain-fatty-acid---CoA ligase: ACSL6, ACSL3, ACSL1, ACSL4; long-chain-fatty-acid---CoA ligase: ACSBG1, ACSBG2.
  Malonate => Malonyl-CoA. ATP + Malonate + CoA <=> AMP + Diphosphate + Malonyl-CoA (R12300, EC 6.2.1.76, 6.2.1.-). Catalysed by malonyl-CoA/methylmalonyl-CoA synthetase: ACSF3 (122920838).
  Long-chain acyl-[acyl-carrier protein] => Long-chain fatty acid. Long-chain acyl-[acyl-carrier protein] + H2O <=> Acyl-carrier protein + Long-chain fatty acid (R12329, EC 3.1.2.21). Catalysed by medium-chain acyl-[acyl-carrier-protein] hydrolase: OLAH.

Other genes on the map:
  HSD17B8 (122946589): (3R)-3-hydroxyacyl-CoA dehydrogenase [K13370; EC 1.1.1.62, 1.1.1.239]

The pathway described above: Fatty acid biosynthesis - Bufo gargarizans (Asiatic toad)
KEGG pathway bgar00061
Class: Metabolism > Lipid metabolism

Modules complete in this genome:
  beta-Oxidation, acyl-CoA synthesis (M00086)
  Fatty acid biosynthesis, initiation (M00082)
  Fatty acid biosynthesis, elongation (M00083)
  Fatty acid biosynthesis in mitochondria, animals (M00873)
